One subsystem of AGORA2 Serratia marcescens UCI88, a genome-scale metabolic model of Serratia marcescens UCI88, version 2.01: 368 reactions (part 1 of 2).

- (S)-propane-1,2-diol [extracellular space] ⇌ (S)-propane-1,2-diol [periplasm]. (S)-propane-1,2-diol diffusion extracellular to periplasm, no gene assigned.
- (S)-propane-1,2-diol [periplasm] ⇌ (S)-propane-1,2-diol [cytosol]. S-Propane-1,2-diol facilitated transport, periplasmatic, no gene assigned.
- 1,5-Diaminopentane [extracellular space] ⇌ 1,5-Diaminopentane [periplasm]. 1,5-Diaminopentane diffusion extracellular to periplasm, no gene assigned.
- 1,5-Diaminopentane [cytosol] + H+ [periplasm] + L-lysine [periplasm] ⇌ 1,5-Diaminopentane [periplasm] + H+ [cytosol] + L-lysine [cytosol]. Lysine/Cadaverine antiporter, periplasmatic, no gene assigned.
- H+ [periplasm] + L-lysine [periplasm] ⇌ H+ [cytosol] + L-lysine [cytosol]. L-lysine reversible transport via proton symport, periplasmatic, no gene assigned.
- H+ [periplasm] + L-lysine [cytosol] → H+ [cytosol] + L-lysine [periplasm]. L-lysine transport out via proton antiport (cytoplasm to extracellular), periplasmatic, no gene assigned.
- L-lysine [extracellular space] ⇌ L-lysine [periplasm]. L-lysine diffusion extracellular to periplasm, no gene assigned.
- ATP [cytosol] + H2O [cytosol] + L-lysine [periplasm] → ADP [cytosol] + H+ [cytosol] + L-lysine [cytosol] + phosphate [cytosol]. L-lysine transport via ABC system, periplasmatic (EC 3.6.3.21), no gene assigned.
- meso-2,6-Diaminoheptanedioate [extracellular space] ⇌ meso-2,6-Diaminoheptanedioate [periplasm]. meso-2,6-Diaminoheptanedioate diffusion extracellular to periplasm, no gene assigned.
- meso-2,6-Diaminoheptanedioate [periplasm] + H+ [periplasm] ⇌ meso-2,6-Diaminoheptanedioate [cytosol] + H+ [cytosol]. meso-2,6-Diaminoheptanedioate transport via proton symport, reversible, periplasmatic, no gene assigned.
- 2-Hydroxyphenylacetate [extracellular space] ⇌ 2-Hydroxyphenylacetate [periplasm]. 2-Hydroxyphenylacetate diffusion extracellular to periplasm, no gene assigned.
- 2-Hydroxyphenylacetate [periplasm] + H+ [periplasm] ⇌ 2-Hydroxyphenylacetate [cytosol] + H+ [cytosol]. 2-Hydroxyphenylacetate transport in via proton symport reversible, periplasmatic, no gene assigned.
- (3,4-dihydroxyphenyl)acetate [extracellular space] ⇌ (3,4-dihydroxyphenyl)acetate [periplasm]. (3,4-dihydroxyphenyl)acetate diffusion extracellular to periplasm, no gene assigned.
- (3,4-dihydroxyphenyl)acetate [periplasm] + H+ [periplasm] ⇌ (3,4-dihydroxyphenyl)acetate [cytosol] + H+ [cytosol]. (3,4-dihydroxyphenyl)acetate transport in via proton symport reversible, periplasmatic, no gene assigned.
- 3-Hydroxyphenylacetate [extracellular space] ⇌ 3-Hydroxyphenylacetate [periplasm]. 3-Hydroxyphenylacetate diffusion extracellular to periplasm, no gene assigned.
- 3-Hydroxyphenylacetate [periplasm] + H+ [periplasm] ⇌ 3-Hydroxyphenylacetate [cytosol] + H+ [cytosol]. 3-Hydroxyphenylacetate transport in via proton symport reversible, periplasmatic, no gene assigned.
- 4-Aminobutanoate [extracellular space] ⇌ 4-Aminobutanoate [periplasm]. 4-Aminobutanoate diffusion extracellular to periplasm, no gene assigned.
- 4-Aminobutanoate [periplasm] + H+ [periplasm] ⇌ 4-Aminobutanoate [cytosol] + H+ [cytosol]. Transport of 4-Aminobutyrate  via Proton Symport, Reversible, periplasmatic, no gene assigned.
- L-arabinitol [extracellular space] ⇌ L-arabinitol [periplasm]. L-arabinitol diffusion extracellular to periplasm, no gene assigned.
- L-arabinitol [periplasm] + H+ [periplasm] ⇌ L-arabinitol [cytosol] + H+ [cytosol]. L-Arabitol Transport in via Proton Symporter, periplasmatic, no gene assigned.
- Acetaldehyde [extracellular space] ⇌ Acetaldehyde [periplasm]. acetaldehyde diffusion extracellular to periplasm, no gene assigned.
- Acetaldehyde [periplasm] ⇌ Acetaldehyde [cytosol]. Acetaldehyde Reversible Transport, periplasmatic, no gene assigned.
- N-acetyl-D-glucosamine [extracellular space] ⇌ N-acetyl-D-glucosamine [periplasm]. N-acetyl-D-glucosamine diffusion extracellular to periplasm, no gene assigned.
- N-acetyl-D-glucosamine [periplasm] + H+ [periplasm] → N-acetyl-D-glucosamine [cytosol] + H+ [cytosol]. N-acetylglucosamine transport via proton symport irreversible, periplasmatic, no gene assigned.
- N-acetyl-D-glucosamine [periplasm] + Phosphoenolpyruvate [cytosol] → N-acetyl-D-glucosamine 6-phosphate(2-) [cytosol] + Pyruvate [cytosol]. N-Acetyl-D-glucosamine transport via PEP:Pyr PTS, periplasmatic, no gene assigned.
- cis-Aconitate [extracellular space] ⇌ cis-Aconitate [periplasm]. cis-Aconitate diffusion extracellular to periplasm, no gene assigned.
- cis-Aconitate [periplasm] + H+ [periplasm] → cis-Aconitate [cytosol] + H+ [cytosol]. cis-Aconitate transport via proton symport irreversible, periplasmatic, no gene assigned.
- (R)-Acetoin [extracellular space] ⇌ (R)-Acetoin [periplasm]. (R)-Acetoin diffusion extracellular to periplasm, no gene assigned.
- (R)-Acetoin [periplasm] ⇌ (R)-Acetoin [cytosol]. R acetoin diffusion, periplasmatic, no gene assigned.
- Acetate [extracellular space] ⇌ Acetate [periplasm]. acetate diffusion extracellular to periplasm, no gene assigned.
- Acetate [periplasm] ⇌ Acetate [cytosol]. acetate transporter, periplasmatic, no gene assigned.
- Adenosylcobalamin [extracellular space] ⇌ Adenosylcobalamin [periplasm]. Adenosylcobalamin diffusion extracellular to periplasm, no gene assigned.
- Adenosylcobalamin [periplasm] + ATP [cytosol] + H2O [cytosol] → Adenosylcobalamin [cytosol] + ADP [cytosol] + H+ [cytosol] + phosphate [cytosol]. Adenosylcobalamin transport via ABC system, periplasmatic, no gene assigned.
- 2-Oxoglutarate [extracellular space] ⇌ 2-Oxoglutarate [periplasm]. 2-Oxoglutarate diffusion extracellular to periplasm, no gene assigned.
- 2-Oxoglutarate [periplasm] + H+ [periplasm] ⇌ 2-Oxoglutarate [cytosol] + H+ [cytosol]. 2-oxoglutarate reversible transport via symport, periplasmatic, no gene assigned.
- L-alanyl-L-aspartate [extracellular space] ⇌ L-alanyl-L-aspartate [periplasm]. L-alanyl-L-aspartate diffusion extracellular to periplasm, no gene assigned.
- L-alanyl-L-aspartate [periplasm] + ATP [cytosol] + H2O [cytosol] → ADP [cytosol] + L-alanyl-L-aspartate [cytosol] + H+ [cytosol] + phosphate [cytosol]. L-alanyl-L-aspartate transport via ABC system, periplasmatic, no gene assigned.
- L-alanyl-L-glutamine [extracellular space] ⇌ L-alanyl-L-glutamine [periplasm]. L-alanyl-L-glutamine diffusion extracellular to periplasm, no gene assigned.
- L-alanyl-L-glutamine [periplasm] + ATP [cytosol] + H2O [cytosol] → ADP [cytosol] + L-alanyl-L-glutamine [cytosol] + H+ [cytosol] + phosphate [cytosol]. L-alanyl-L-glutamine transport via ABC system, periplasmatic, no gene assigned.
- L-alanyl-L-glutamate [extracellular space] ⇌ L-alanyl-L-glutamate [periplasm]. L-alanyl-L-glutamate diffusion extracellular to periplasm, no gene assigned.
- L-alanyl-L-glutamate [periplasm] + ATP [cytosol] + H2O [cytosol] → ADP [cytosol] + L-alanyl-L-glutamate [cytosol] + H+ [cytosol] + phosphate [cytosol]. L-alanyl-L-glutamate transport via ABC system, periplasmatic, no gene assigned.
- L-alanylglycine [extracellular space] ⇌ L-alanylglycine [periplasm]. L-alanylglycine diffusion extracellular to periplasm, no gene assigned.
- L-alanylglycine [periplasm] + ATP [cytosol] + H2O [cytosol] → ADP [cytosol] + L-alanylglycine [cytosol] + H+ [cytosol] + phosphate [cytosol]. L-alanylglycine transport via ABC system, periplasmatic, no gene assigned.
- L-alanyl-L-histidine [extracellular space] ⇌ L-alanyl-L-histidine [periplasm]. L-alanyl-L-histidine diffusion extracellular to periplasm, no gene assigned.
- L-alanyl-L-histidine [periplasm] + ATP [cytosol] + H2O [cytosol] → ADP [cytosol] + L-alanyl-L-histidine [cytosol] + H+ [cytosol] + phosphate [cytosol]. L-alanyl-L-histidine transport via ABC system, periplasmatic, no gene assigned.
- L-alanyl-L-leucine [extracellular space] ⇌ L-alanyl-L-leucine [periplasm]. L-alanyl-L-leucine diffusion extracellular to periplasm, no gene assigned.
- L-alanyl-L-leucine [periplasm] + ATP [cytosol] + H2O [cytosol] → ADP [cytosol] + L-alanyl-L-leucine [cytosol] + H+ [cytosol] + phosphate [cytosol]. L-alanyl-L-leucine transport via ABC system, periplasmatic, no gene assigned.
- L-alanyl-L-threonine [extracellular space] ⇌ L-alanyl-L-threonine [periplasm]. L-alanyl-L-threonine diffusion extracellular to periplasm, no gene assigned.
- L-alanyl-L-threonine [periplasm] + ATP [cytosol] + H2O [cytosol] → ADP [cytosol] + L-alanyl-L-threonine [cytosol] + H+ [cytosol] + phosphate [cytosol]. L-alanyl-L-threonine transport via ABC system, periplasmatic, no gene assigned.
- D-alanine [extracellular space] ⇌ D-alanine [periplasm]. D-alanine diffusion extracellular to periplasm, no gene assigned.
- D-alanine [periplasm] + H+ [periplasm] ⇌ D-alanine [cytosol] + H+ [cytosol]. D-Alanine Transport via Proton Symport, periplasmatic, no gene assigned.
- L-alanine [extracellular space] ⇌ L-alanine [periplasm]. L-alanine diffusion extracellular to periplasm, no gene assigned.
- L-alanine [periplasm] + H+ [periplasm] ⇌ L-alanine [cytosol] + H+ [cytosol]. L-Alanine Reversible Transport via Proton Symport, periplasmatic, no gene assigned.
- Allantoin [extracellular space] ⇌ Allantoin [periplasm]. Allantoin diffusion extracellular to periplasm, no gene assigned.
- Allantoin [periplasm] + H+ [periplasm] ⇌ Allantoin [cytosol] + H+ [cytosol]. Allatoin transport in via proton symport, periplasmatic, no gene assigned.
- L-arabinose [extracellular space] ⇌ L-arabinose [periplasm]. L-arabinose diffusion extracellular to periplasm, no gene assigned.
- L-arabinose [periplasm] + H+ [periplasm] ⇌ L-arabinose [cytosol] + H+ [cytosol]. L-arabinose transport via proton symport, periplasmatic, no gene assigned.
- Arbutin [extracellular space] ⇌ Arbutin [periplasm]. Arbutin diffusion extracellular to periplasm, no gene assigned.
- Arbutin [periplasm] + Phosphoenolpyruvate [cytosol] → Arbutin 6-phosphate [cytosol] + Pyruvate [cytosol]. arbutin transport via PEP:Pyr PTS, periplasmatic, no gene assigned.
- L-arginine [extracellular space] ⇌ L-arginine [periplasm]. L-arginine diffusion extracellular to periplasm, no gene assigned.
- L-arginine [periplasm] + ATP [cytosol] + H2O [cytosol] → ADP [cytosol] + L-arginine [cytosol] + H+ [cytosol] + phosphate [cytosol]. L-arginine transport via ABC system, periplasmatic (EC 3.6.3.21), no gene assigned.
- L-arginine [periplasm] + Ornithine [cytosol] ⇌ L-arginine [cytosol] + Ornithine [periplasm]. Y+Lat2 Utilized Transport, periplasmatic, no gene assigned.
- ATP [cytosol] + H2O [cytosol] + Ornithine [periplasm] → ADP [cytosol] + H+ [cytosol] + Ornithine [cytosol] + phosphate [cytosol]. ornithine transport via ABC system, periplasmatic (EC 3.6.3.21), no gene assigned.
- H+ [periplasm] + Ornithine [periplasm] ⇌ H+ [cytosol] + Ornithine [cytosol]. orntithine reversible transport in via proton symport, periplasmatic, no gene assigned.
- Ornithine [cytosol] + Putrescine [periplasm] ⇌ Ornithine [periplasm] + Putrescine [cytosol]. putrescine/ornithine antiporter, periplasmatic, no gene assigned.
- Ornithine [extracellular space] ⇌ Ornithine [periplasm]. Ornithine diffusion extracellular to periplasm, no gene assigned.
- L-arginine [periplasm] + H+ [periplasm] → L-arginine [cytosol] + H+ [cytosol]. L arginine transport in via proton symport, periplasmatic, no gene assigned.
- arsenite [extracellular space] ⇌ arsenite [periplasm]. arsenite diffusion extracellular to periplasm, no gene assigned.
- arsenite [periplasm] ⇌ arsenite [cytosol]. arsenite transport via diffusion, periplasmatic, no gene assigned.
- arsenate [extracellular space] ⇌ arsenate [periplasm]. arsenate diffusion extracellular to periplasm, no gene assigned.
- arsenate [periplasm] ⇌ arsenate [cytosol]. Arsenate transport via permease, periplasmatic, no gene assigned.
- L-aspartate [extracellular space] ⇌ L-aspartate [periplasm]. L-aspartate diffusion extracellular to periplasm, no gene assigned.
- L-aspartate [periplasm] + ATP [cytosol] + H2O [cytosol] → ADP [cytosol] + L-aspartate [cytosol] + H+ [cytosol] + phosphate [cytosol]. L-aspartate transport via ABC system, periplasmatic (EC 3.6.3.21), no gene assigned.
- L-aspartate [periplasm] + 2 H+ [periplasm] → L-aspartate [cytosol] + 2 H+ [cytosol]. Aspartate transport via proton symport (2 H) irreversible, periplasmatic, no gene assigned.
- L-aspartate [periplasm] + 3 H+ [periplasm] → L-aspartate [cytosol] + 3 H+ [cytosol]. L-asparate transport via proton symport (3 H), periplasmatic, no gene assigned.
- L-aspartate [periplasm] + H+ [periplasm] → L-aspartate [cytosol] + H+ [cytosol]. L-aspartate transport in via proton symport, periplasmatic, no gene assigned.
- (R)-3-hydroxybutyrate [extracellular space] ⇌ (R)-3-hydroxybutyrate [periplasm]. (R)-3-hydroxybutyrate diffusion extracellular to periplasm, no gene assigned.
- (R)-3-hydroxybutyrate [periplasm] ⇌ (R)-3-hydroxybutyrate [cytosol]. Transport of (R)-3-hydroxybutanoate [extraorganism-cytosol](passive), periplasmatic, no gene assigned.
- butanesulfonate [extracellular space] ⇌ butanesulfonate [periplasm]. butanesulfonate diffusion extracellular to periplasm, no gene assigned.
- ATP [cytosol] + butanesulfonate [periplasm] + H2O [cytosol] → ADP [cytosol] + butanesulfonate [cytosol] + H+ [cytosol] + phosphate [cytosol]. butanesulfonate transport via ABC system, periplasmatic, no gene assigned.
- Benzamide [periplasm] + H+ [periplasm] ⇌ Benzamide [cytosol] + H+ [cytosol]. Benzamide transport via proton symport, periplasm, no gene assigned.
- benzoate [cytosol] → benzoate [periplasm]. beta-glucuronidase reaction product export Benzoate, periplasmatic, no gene assigned.
- benzoate [extracellular space] ⇌ benzoate [periplasm]. benzoate diffusion extracellular to periplasm, no gene assigned.
- calcium(2+) [extracellular space] ⇌ calcium(2+) [periplasm]. calcium(2+) diffusion extracellular to periplasm (EC 3.6.3.8), no gene assigned.
- calcium(2+) [periplasm] + H+ [cytosol] → calcium(2+) [cytosol] + H+ [periplasm]. Calcium transport via proton antiport, irreversible, periplasmatic, no gene assigned.
- Cob(I)alamin [extracellular space] ⇌ Cob(I)alamin [periplasm]. Cob(I)alamin diffusion extracellular to periplasm, no gene assigned.
- ATP [cytosol] + Cob(I)alamin [periplasm] + H2O [cytosol] → ADP [cytosol] + Cob(I)alamin [cytosol] + H+ [cytosol] + phosphate [cytosol]. Cob(1)alamin transport via ABC system, periplasmatic (EC 3.6.3.33), no gene assigned.
- Cob(II)alamin [extracellular space] ⇌ Cob(II)alamin [periplasm]. Cob(II)alamin diffusion extracellular to periplasm, no gene assigned.
- ATP [cytosol] + Cob(II)alamin [periplasm] + H2O [cytosol] → ADP [cytosol] + Cob(II)alamin [cytosol] + H+ [cytosol] + phosphate [cytosol]. Cob(II)alamin transport via ABC system, periplasmatic, no gene assigned.
- ATP [cytosol] + Cadmium [cytosol] + H2O [cytosol] → ADP [cytosol] + Cadmium [periplasm] + H+ [cytosol] + phosphate [cytosol]. cadmium transport out via ABC system, periplasmatic, no gene assigned.
- Cadmium [cytosol] + H+ [periplasm] + potassium [periplasm] ⇌ Cadmium [periplasm] + H+ [cytosol] + potassium [cytosol]. cadmium transport out via antiport, reversible, periplasmatic, no gene assigned.
- Cadmium [extracellular space] ⇌ Cadmium [periplasm]. Cadmium diffusion extracellular to periplasm, no gene assigned.
- potassium [periplasm] ⇌ potassium [cytosol]. potassium transport via uniport reversible (facilitated diffusion), periplasmatic, no gene assigned.
- H+ [periplasm] + potassium [cytosol] → H+ [cytosol] + potassium [periplasm]. potassium proton antiporter irreversible, periplasmatic, no gene assigned.
- potassium [extracellular space] ⇌ potassium [periplasm]. potassium diffusion extracellular to periplasm, no gene assigned.
- H+ [periplasm] + potassium [periplasm] + Zinc [cytosol] ⇌ H+ [cytosol] + potassium [cytosol] + Zinc [periplasm]. ZN2t4, periplasmatic, no gene assigned.
- Zinc [extracellular space] ⇌ Zinc [periplasm]. Zinc diffusion extracellular to periplasm, no gene assigned.
- ATP [cytosol] + H2O [cytosol] + Zinc [periplasm] → ADP [cytosol] + H+ [cytosol] + phosphate [cytosol] + Zinc [cytosol]. zinc transport via ABC system, periplasmatic (EC 3.6.3.5), no gene assigned.
- L-cysteinylglycine [extracellular space] ⇌ L-cysteinylglycine [periplasm]. L-cysteinylglycine diffusion extracellular to periplasm, no gene assigned.
- ATP [cytosol] + L-cysteinylglycine [periplasm] + H2O [cytosol] → ADP [cytosol] + L-cysteinylglycine [cytosol] + H+ [cytosol] + phosphate [cytosol]. L-cysteinylglycine transport via ABC system, periplasmatic, no gene assigned.
- Choline [extracellular space] ⇌ Choline [periplasm]. Choline diffusion extracellular to periplasm, no gene assigned.
- Choline [periplasm] + H+ [periplasm] ⇌ Choline [cytosol] + H+ [cytosol]. choline transport via proton symport, reversible, periplasmatic, no gene assigned.
- Citrate [extracellular space] ⇌ Citrate [periplasm]. Citrate diffusion extracellular to periplasm, no gene assigned.
- Citrate [periplasm] + H+ [periplasm] → Citrate [cytosol] + H+ [cytosol]. citrate transport in via proton symport, periplasmatic, no gene assigned.
- Citrate [periplasm] + Succinate [cytosol] ⇌ Citrate [cytosol] + Succinate [periplasm]. Citrate transport via succinate antiport, periplasmatic, no gene assigned.
- 2 H+ [periplasm] + Succinate [periplasm] → 2 H+ [cytosol] + Succinate [cytosol]. succinate transport via proton symport (2 H), periplasmatic, no gene assigned.
- Succinate [cytosol] ⇌ Succinate [periplasm]. Succinate transport via diffusion, periplasmatic, no gene assigned.
- 3 H+ [periplasm] + Succinate [periplasm] → 3 H+ [cytosol] + Succinate [cytosol]. Succintate transport via proton symport (3 H), periplasmatic, no gene assigned.
- Succinate [extracellular space] ⇌ Succinate [periplasm]. Succinate diffusion extracellular to periplasm, no gene assigned.
- ATP [cytosol] + 2 Citrate [periplasm] + Fe3+ [periplasm] + H2O [cytosol] → ADP [cytosol] + 2 Citrate [cytosol] + Fe3+ [cytosol] + H+ [cytosol] + phosphate [cytosol]. iron (III) dicitrate transport via ABC system, periplasmatic, no gene assigned.
- Chloride [extracellular space] ⇌ Chloride [periplasm]. Chloride diffusion extracellular to periplasm, no gene assigned.
- Chloride [periplasm] ⇌ Chloride [cytosol]. Major Facilitator(MFS) TCDB:2.A.1.14.6, periplasmatic, no gene assigned.
- CO2 [extracellular space] ⇌ CO2 [periplasm]. carbon dioxide diffusion extracellular to periplasm, no gene assigned.
- CO2 [periplasm] ⇌ CO2 [cytosol]. CO2 Transporter via Diffusion, periplasmatic, no gene assigned.
- Co2+ [extracellular space] ⇌ Co2+ [periplasm]. Co2+ diffusion extracellular to periplasm, no gene assigned.
- Co2+ [cytosol] ⇌ Co2+ [periplasm]. cobalt transport in/out via permease (no H+), periplasmatic, no gene assigned.
- cytosine [extracellular space] ⇌ cytosine [periplasm]. cytosine diffusion extracellular to periplasm, no gene assigned.
- cytosine [periplasm] + H+ [periplasm] → cytosine [cytosol] + H+ [cytosol]. cytosine transport in via proton symport, periplasmatic, no gene assigned.
- Cu2+ [extracellular space] ⇌ Cu2+ [periplasm]. Cu2+ diffusion extracellular to periplasm, no gene assigned.
- ATP [cytosol] + Cu2+ [periplasm] + H2O [cytosol] → ADP [cytosol] + Cu2+ [cytosol] + H+ [cytosol] + phosphate [cytosol]. Copper transport via ABC system, periplasmatic, no gene assigned.
- ATP [cytosol] + Cu2+ [cytosol] + H2O [cytosol] → ADP [cytosol] + Cu2+ [periplasm] + H+ [cytosol] + phosphate [cytosol]. Copper export via ATPase, periplasmatic, no gene assigned.
- Cyanate [extracellular space] ⇌ Cyanate [periplasm]. Cyanate diffusion extracellular to periplasm, no gene assigned.
- Cyanate [periplasm] + H+ [periplasm] → Cyanate [cytosol] + H+ [cytosol]. Cyanate transport via proton symport, periplasmatic, no gene assigned.
- 2-deoxy-D-ribose [extracellular space] ⇌ 2-deoxy-D-ribose [periplasm]. 2-deoxy-D-ribose diffusion extracellular to periplasm, no gene assigned.
- ATP [cytosol] + 2-deoxy-D-ribose [periplasm] + H2O [cytosol] → ADP [cytosol] + 2-deoxy-D-ribose [cytosol] + H+ [cytosol] + phosphate [cytosol]. Deoxyribose transport via ABC system, periplasmatic, no gene assigned.
- ethanesulfonate [extracellular space] ⇌ ethanesulfonate [periplasm]. ethanesulfonate diffusion extracellular to periplasm, no gene assigned.
- ATP [cytosol] + ethanesulfonate [periplasm] + H2O [cytosol] → ADP [cytosol] + ethanesulfonate [cytosol] + H+ [cytosol] + phosphate [cytosol]. ethanesulfonate transport via ABC system, periplasmatic, no gene assigned.
- Ethanol [extracellular space] ⇌ Ethanol [periplasm]. ethanol diffusion extracellular to periplasm, no gene assigned.
- Ethanol [periplasm] + H+ [periplasm] ⇌ Ethanol [cytosol] + H+ [cytosol]. ethanol reversible transport via proton symport, periplasmatic, no gene assigned.
- Fe2+ [extracellular space] ⇌ Fe2+ [periplasm]. Fe2+ diffusion extracellular to periplasm, no gene assigned.
- ATP [cytosol] + Fe2+ [periplasm] + H2O [cytosol] → ADP [cytosol] + Fe2+ [cytosol] + H+ [cytosol] + phosphate [cytosol]. iron (II) transport via ABC system, periplasmatic, no gene assigned.
- Fe3+ [extracellular space] ⇌ Fe3+ [periplasm]. Fe3+ diffusion extracellular to periplasm, no gene assigned.
- ATP [cytosol] + Fe3+ [periplasm] + H2O [cytosol] → ADP [cytosol] + Fe3+ [cytosol] + H+ [cytosol] + phosphate [cytosol]. iron (III) transport via ABC system, periplasmatic (EC 3.6.3.30), no gene assigned.
- Fe3+ [periplasm] → Fe3+ [cytosol]. iron III transport, periplasmatic, no gene assigned.
- Ferrichrome [extracellular space] ⇌ Ferrichrome [periplasm]. Ferrichrome diffusion extracellular to periplasm, no gene assigned.
- ATP [cytosol] + Ferrichrome [periplasm] + H2O [cytosol] → ADP [cytosol] + Ferrichrome [cytosol] + H+ [cytosol] + phosphate [cytosol]. Ferrichrome transport via ABC module, periplasmatic (EC 3.6.3.34), no gene assigned.
- Formate [extracellular space] ⇌ Formate [periplasm]. Formate diffusion extracellular to periplasm, no gene assigned.
- Formate [periplasm] + H+ [periplasm] ⇌ Formate [cytosol] + H+ [cytosol]. formate transport in via proton symport, periplasmatic, no gene assigned.
- D-Fructose [extracellular space] ⇌ D-Fructose [periplasm]. D-Fructose diffusion extracellular to periplasm, no gene assigned.
- D-Fructose [periplasm] + Phosphoenolpyruvate [cytosol] → D-Fructose 1-phosphate [cytosol] + Pyruvate [cytosol]. D-fructose transport via PEP:Pyr PTS, periplasmatic, no gene assigned.
- L-fucose [extracellular space] ⇌ L-fucose [periplasm]. L-fucose diffusion extracellular to periplasm, no gene assigned.
- 2 L-fucose [periplasm] + H+ [periplasm] ⇌ 2 L-fucose [cytosol] + H+ [cytosol]. L-fucose transport via proton symport (2 per proton), periplasmatic, no gene assigned.
- Fumarate [extracellular space] ⇌ Fumarate [periplasm]. Fumarate diffusion extracellular to periplasm, no gene assigned.
- Fumarate [periplasm] + 2 H+ [periplasm] → Fumarate [cytosol] + 2 H+ [cytosol]. Fumarate transport via proton symport (2 H), periplasmatic, no gene assigned.
- Fumarate [periplasm] + H+ [periplasm] → Fumarate [cytosol] + H+ [cytosol]. fumarate irreversible transport via symport, periplasmatic, no gene assigned.
- D-Galactonate [extracellular space] ⇌ D-Galactonate [periplasm]. D-Galactonate diffusion extracellular to periplasm, no gene assigned.
- D-Galactonate [periplasm] + H+ [periplasm] ⇌ D-Galactonate [cytosol] + H+ [cytosol]. D-galactonate transport via proton symport, reversible, periplasmatic, no gene assigned.
- galactitol [extracellular space] ⇌ galactitol [periplasm]. galactitol diffusion extracellular to periplasm, no gene assigned.
- galactitol [periplasm] + Phosphoenolpyruvate [cytosol] → Galactitol 1-phosphate [cytosol] + Pyruvate [cytosol]. Galactitol transport via PEP:Pyr PTS, periplasmatic, no gene assigned.
- D-Galacturonate [cytosol] + H+ [cytosol] ⇌ D-Galacturonate [periplasm] + H+ [periplasm]. galacturonate transport in via proton symport, periplasmatic, no gene assigned.
- D-Galacturonate [extracellular space] ⇌ D-Galacturonate [periplasm]. D-Galacturonate diffusion extracellular to periplasm, no gene assigned.
- D-Galactose [extracellular space] ⇌ D-Galactose [periplasm]. D-Galactose diffusion extracellular to periplasm, no gene assigned.
- ATP [cytosol] + D-Galactose [periplasm] + H2O [cytosol] → ADP [cytosol] + D-Galactose [cytosol] + H+ [cytosol] + phosphate [cytosol]. D-galactose transport via ABC system, periplasmatic (EC 3.6.3.17), no gene assigned.
- D-Galactose [periplasm] + 2 H+ [periplasm] ⇌ D-Galactose [cytosol] + 2 H+ [cytosol]. D-Galactose Transport via Proton Symport, periplasmatic, no gene assigned.
- D-Glucosamine [extracellular space] ⇌ D-Glucosamine [periplasm]. D-Glucosamine diffusion extracellular to periplasm, no gene assigned.
- D-Glucosamine [periplasm] + Phosphoenolpyruvate [cytosol] → D-Glucosamine 6-phosphate [cytosol] + Pyruvate [cytosol]. D-glucosamine transport via PEP:Pyr PTS, periplasmatic, no gene assigned.
- D-Glucosamine [periplasm] + H+ [periplasm] ⇌ D-Glucosamine [cytosol] + H+ [cytosol]. glucosamine transport (proton symport), periplasmatic, no gene assigned.
- glycolaldehyde [extracellular space] ⇌ glycolaldehyde [periplasm]. glycolaldehyde diffusion extracellular to periplasm, no gene assigned.
- glycolaldehyde [periplasm] ⇌ glycolaldehyde [cytosol]. Glycoaldehydye reversible transport, periplasmatic, no gene assigned.
- D-gluconate [extracellular space] ⇌ D-gluconate [periplasm]. D-gluconate diffusion extracellular to periplasm, no gene assigned.
- D-gluconate [periplasm] + H+ [periplasm] ⇌ D-gluconate [cytosol] + H+ [cytosol]. D-gluconate transport via proton symport, reversible, periplasmatic, no gene assigned.
- D-glucuronate [extracellular space] ⇌ D-glucuronate [periplasm]. D-glucuronate diffusion extracellular to periplasm, no gene assigned.
- D-glucuronate [periplasm] + H+ [periplasm] ⇌ D-glucuronate [cytosol] + H+ [cytosol]. glucuronate transport in via proton symport, periplasmatic, no gene assigned.
- D-glucose [extracellular space] ⇌ D-glucose [periplasm]. D-glucose diffusion extracellular to periplasm, no gene assigned.
- ATP [cytosol] + D-glucose [periplasm] + H2O [cytosol] → ADP [cytosol] + D-glucose [cytosol] + H+ [cytosol] + phosphate [cytosol]. D-glucose transport via ABC system, periplasmatic (EC 3.6.3.17), no gene assigned.
- D-glucose [periplasm] + Phosphoenolpyruvate [cytosol] → D-Glucose 6-phosphate [cytosol] + Pyruvate [cytosol]. D-glucose transport via PEP:Pyr PTS, periplasmatic, no gene assigned.
- D-glucose [periplasm] + H+ [periplasm] → D-glucose [cytosol] + H+ [cytosol]. D-glucose transport in via proton symport, periplasmatic, no gene assigned.
- L-glutamine [extracellular space] ⇌ L-glutamine [periplasm]. L-glutamine diffusion extracellular to periplasm, no gene assigned.
- ATP [cytosol] + L-glutamine [periplasm] + H2O [cytosol] → ADP [cytosol] + L-glutamine [cytosol] + H+ [cytosol] + phosphate [cytosol]. L-glutamine transport via ABC system, periplasmatic (EC 3.6.3.21), no gene assigned.
- L-glutamate [extracellular space] ⇌ L-glutamate [periplasm]. L-glutamate diffusion extracellular to periplasm, no gene assigned.
- ATP [cytosol] + L-glutamate [periplasm] + H2O [cytosol] → ADP [cytosol] + L-glutamate [cytosol] + H+ [cytosol] + phosphate [cytosol]. L-glutamate transport via ABC system, periplasmatic (EC 3.6.3.21), no gene assigned.
- L-glutamate [periplasm] + H+ [periplasm] ⇌ L-glutamate [cytosol] + H+ [cytosol]. L-glutamate transport via proton symport, reversible, periplasmatic, no gene assigned.
- L-glutamate [periplasm] + Sodium [periplasm] → L-glutamate [cytosol] + Sodium [cytosol]. Major Facilitator (Mfs) Tcdb:2.A.18.6.3, periplasmatic, no gene assigned.
- Glycyl-L-asparagine [extracellular space] ⇌ Glycyl-L-asparagine [periplasm]. Glycyl-L-asparagine diffusion extracellular to periplasm, no gene assigned.
- ATP [cytosol] + Glycyl-L-asparagine [periplasm] + H2O [cytosol] → ADP [cytosol] + Glycyl-L-asparagine [cytosol] + H+ [cytosol] + phosphate [cytosol]. Glycyl-L-asparagine transport via ABC system, periplasmatic, no gene assigned.
- Glycyl-L-aspartate [extracellular space] ⇌ Glycyl-L-aspartate [periplasm]. Glycyl-L-aspartate diffusion extracellular to periplasm, no gene assigned.
- ATP [cytosol] + Glycyl-L-aspartate [periplasm] + H2O [cytosol] → ADP [cytosol] + Glycyl-L-aspartate [cytosol] + H+ [cytosol] + phosphate [cytosol]. Glycyl-L-aspartate transport via ABC system, periplasmatic, no gene assigned.
- glycine betaine [extracellular space] ⇌ glycine betaine [periplasm]. glycine betaine diffusion extracellular to periplasm, no gene assigned.
- ATP [cytosol] + glycine betaine [periplasm] + H2O [cytosol] → ADP [cytosol] + glycine betaine [cytosol] + H+ [cytosol] + phosphate [cytosol]. Glycine betaine transport via ABC system, periplasmatic, no gene assigned.
- Glycerol 3-phosphate [extracellular space] ⇌ Glycerol 3-phosphate [periplasm]. Glycerol 3-phosphate diffusion extracellular to periplasm, no gene assigned.
- ATP [cytosol] + Glycerol 3-phosphate [periplasm] + H2O [cytosol] → ADP [cytosol] + Glycerol 3-phosphate [cytosol] + H+ [cytosol] + phosphate [cytosol]. sn-Glycerol 3-phosphate transport via ABC system, periplasmatic (EC 3.6.3.20), no gene assigned.
- Glycerol 3-phosphate [periplasm] + H+ [periplasm] → Glycerol 3-phosphate [cytosol] + H+ [cytosol]. glycerol-3-phosphate transport in via proton symport irreversible, periplasmatic, no gene assigned.
- Gly-Cys [extracellular space] ⇌ Gly-Cys [periplasm]. Gly-Cys diffusion extracellular to periplasm, no gene assigned.

Subsystem: Transport, periplasmatic